iron homeostasis pathway
Heterocephalus glaber, Rat Genome Database Pathway Ontology annotations

Those pathways involved in the proper balance of iron levels, uptake and transport, utilization and storage as needed by cells, tissues and organs. Iron is essential for many life processes but its reactivity makes it potentially dangerous.

Identifier: PW:0000590
Parent terms: is a metal homeostasis pathway
Child terms with annotated genes: iron transport pathway (14); iron storage pathway (4); iron utilization pathway (36)
Evidence codes: ISO sequence orthology

Genes annotated directly (8):
- Aco1 (aconitase 1): ISO PMID:25661197
- Fbxl5 (F-box and leucine rich repeat protein 5): ISO PMID:25661197
- Ireb2 (iron responsive element binding protein 2): ISO PMID:25661197
- Ncoa4 (nuclear receptor coactivator 4): ISO PMID:25661197
- Pcbp1 (poly(rC) binding protein 1): ISO PMID:25661197
- Pcbp2 (poly(rC) binding protein 2): ISO PMID:25661197
- Pcbp3 (poly(rC) binding protein 3): ISO PMID:25661197
- Pcbp4 (poly(rC) binding protein 4): ISO PMID:25661197

Further genes annotated to more specific terms (52):
- Abcb7 (ATP binding cassette subfamily B member 7)
- Alad (aminolevulinate dehydratase)
- Alas1 (5'-aminolevulinate synthase 1)
- Alas2 (5'-aminolevulinate synthase 2)
- Bola3 (bolA family member 3)
- Ciao1 (cytosolic iron-sulfur assembly component 1)
- Ciao2a (cytosolic iron-sulfur assembly component 2A)
- Ciao3 (cytosolic iron-sulfur assembly component 3)
- Ciapin1 (cytokine induced apoptosis inhibitor 1)
- Cp (ceruloplasmin)
- Cpox (coproporphyrinogen oxidase)
- Cybrd1 (cytochrome b reductase 1)
- Fdx1 (ferredoxin 1)
- Fdx2 (ferredoxin 2)
- Fdxr (ferredoxin reductase)
- Fech (ferrochelatase)
- Fth1 (ferritin heavy chain 1)
- Ftl (ferritin light chain)
- Gfer (growth factor, augmenter of liver regeneration)
- Glrx5 (glutaredoxin 5)
- Hamp (hepcidin antimicrobial peptide)
- Heph (hephaestin)
- Hmbs (hydroxymethylbilane synthase)
- Hscb (HscB mitochondrial iron-sulfur cluster cochaperone)
- Hspa9 (heat shock protein family A (Hsp70) member 9)
- Iba57 (iron-sulfur cluster assembly factor IBA57)
- Isca1 (iron-sulfur cluster assembly 1)
- Isca2 (iron-sulfur cluster assembly 2)
- Iscu (iron-sulfur cluster assembly enzyme)
- LOC101719398 (serotransferrin)
- Lyrm4 (LYR motif containing 4)
- Mms19 (MMS19 cytosolic iron-sulfur assembly component)
- Ndor1 (NADPH dependent diflavin oxidoreductase 1)
- Nfs1 (NFS1 cysteine desulfurase)
- Nfu1 (NFU1 iron-sulfur cluster scaffold)
- Nubp1 (NUBP iron-sulfur cluster assembly factor 1, cytosolic)
- Nubp2 (NUBP iron-sulfur cluster assembly factor 2, cytosolic)
- Nubpl (NUBP iron-sulfur cluster assembly factor, mitochondrial)
- Ppox (protoporphyrinogen oxidase)
- Prnp (prion protein (Kanno blood group))
- Slc11a2 (solute carrier family 11 member 2)
- Slc25a28 (solute carrier family 25 member 28)
- Slc25a37 (solute carrier family 25 member 37)
- Slc25a38 (solute carrier family 25 member 38)
- Slc39a14 (solute carrier family 39 member 14)
- Slc39a8 (solute carrier family 39 member 8)
- Slc40a1 (solute carrier family 40 member 1)
- Steap3 (STEAP3 metalloreductase)
- Tfrc (transferrin receptor)
- Tspo (translocator protein)
- Urod (uroporphyrinogen decarboxylase)
- Uros (uroporphyrinogen III synthase)
